Serotonin biosynthesis in Anas zonorhyncha

Class: Aromatic compound metabolism. Proteins placed by automatic annotation (unreviewed entries).

Sub-pathway: serotonin from L-tryptophan
Step 1 of 2: tryptophan 5-monooxygenase (EC 1.14.16.4). Genes: ENSAZOG00000002304.1 (A0A8B9U392), ENSAZOG00000014985.1 (A0A8B9VLX6)
  (6R)-L-erythro-5,6,7,8-tetrahydrobiopterin + L-tryptophan + O2 = 5-hydroxy-L-tryptophan + (4aS,6R)-4a-hydroxy-L-erythro-5,6,7,8-tetrahydrobiopterin [RHEA:16709]
